Chlorophyll a biosynthesis I

Organism: Oryza minuta
Source: Plant Reactome R-OMI-1119412

Inferred computationally, by protein orthology, from the curated rice pathway; names of forms and residue numbers follow that pathway's proteins.

Parent pathway: Cofactor biosyntheses

Steps:

Step 1. chlorophyllide a+phytyl-PP->chlorophyll a+diphosphate
Inputs: chlorophyllide a + phytyl-PP
Outputs: chlorophyll a + PPi
Takes place in: plastid stroma
Catalyst: Homologues of chlorophyll synthetase (LOC_OS05G28200.1), chlorophyll synthetase activity (EC 2.5.1.62)
Where:
  phytyl-PP = (E)-3,7,11,15-tetramethylhexadec-2-en-1-yl diphosphate
  Homologues of chlorophyll synthetase (LOC_OS05G28200.1) = any of MiLcomp135527_c0_seq2, MiLcomp135527_c0_seq1

Genes (2): MiLcomp135527_c0_seq1, MiLcomp135527_c0_seq2